D-alanine biosynthesis in Chelatococcus composti

Class: Amino-acid biosynthesis. Proteins placed by automatic annotation (unreviewed entries).

Sub-pathway: D-alanine from L-alanine
Step 1 of 1: alanine racemase (EC 5.1.1.1). Genes: HNQ73_003305 (A0A841KJU7)
  L-alanine = D-alanine [RHEA:20249]
